# Coenzyme metabolism > iron-sulfur cluster assembly machinery > mitochondrial ISC system > assembly phase > assembly factor (ISD11)

Organism: Cenchrus purpureus
Source: MapMan bin assignment (PLAZA 5.0)

Genes assigned to this bin (1):
- GWHGAORA026982

Identifier: 7.11.2.1.4
Parent bin: Coenzyme metabolism > iron-sulfur cluster assembly machinery > mitochondrial ISC system > assembly phase
